A KEGG organism pathway
Organism: Sulfuriferula sp. AH1 (Prokaryotes > Bacteria > Betaproteobacteria > Sulfuriferula)
The steps and any description are KEGG's general ones. This genome's genes are matched to them by orthology.

Reactions:
Acetyl phosphate <=> Acetate. ATP + Acetate <=> ADP + Acetyl phosphate (R00315, EC 2.7.2.1). Catalysed by acetate kinase: CAP31_04290.
Taurine => 5-L-Glutamyl-taurine. (5-L-Glutamyl)-peptide + Taurine <=> Peptide + 5-L-Glutamyl-taurine (R01687, EC 2.3.2.2). Catalysed by gamma-glutamyltranspeptidase / glutathione hydrolase: CAP31_05015.

This pathway is Taurine and hypotaurine metabolism - Sulfuriferula sp. AH1.
KEGG pathway sulf00430
Class: Metabolism > Metabolism of other amino acids
